Clusters of the STRING functional association network
Organism: Streptomyces cellulosae
Each line gives the genes, then the name.

GCA_000721105_00001; GCA_000721105_01301; GCA_000721105_01698; GCA_000721105_03184; GCA_000721105_04018; GCA_000721105_04019; GCA_000721105_04020; GCA_000721105_04021; GCA_000721105_04794; GCA_000721105_04795; GCA_000721105_05107; GCA_000721105_05108; GCA_000721105_05109; GCA_000721105_05110; GCA_000721105_05996; GCA_000721105_06210; GCA_000721105_06211; GCA_000721105_07309; GCA_000721105_07533; GCA_000721105_08840; GCA_000721105_08841 -> Mixed, incl. Aldo/keto reductase family, and MazG nucleotide pyrophosphohydrolase domain
GCA_000721105_00001; GCA_000721105_01301; GCA_000721105_01698; GCA_000721105_03184; GCA_000721105_04794; GCA_000721105_04795; GCA_000721105_05107; GCA_000721105_05108; GCA_000721105_05109; GCA_000721105_05110; GCA_000721105_05996; GCA_000721105_07309; GCA_000721105_07533 -> Aldo/keto reductase family, and Major intrinsic protein
GCA_000721105_01301; GCA_000721105_01698; GCA_000721105_05996; GCA_000721105_07309; GCA_000721105_07533 -> Mixed, incl. Aryl-alcohol dehydrogenase (NADP+) activity, and Ion channel
GCA_000721105_00057; GCA_000721105_00793; GCA_000721105_03045; GCA_000721105_03276; GCA_000721105_04826; GCA_000721105_05372; GCA_000721105_06031; GCA_000721105_06759; GCA_000721105_07548; GCA_000721105_08343; GCA_000721105_09006; GCA_000721105_09010 -> Alpha/beta hydrolase fold, and Alpha/beta hydrolase family
GCA_000721105_03184; GCA_000721105_05107; GCA_000721105_05108; GCA_000721105_05109; GCA_000721105_05110 -> Mixed, incl. Major intrinsic protein, and Alkylthioltransferase activity
GCA_000721105_00057; GCA_000721105_03045; GCA_000721105_03276; GCA_000721105_04826; GCA_000721105_05372; GCA_000721105_07548 -> Alpha/beta hydrolase fold
GCA_000721105_07552; GCA_000721105_08395; GCA_000721105_08396; GCA_000721105_08397; GCA_000721105_08398 -> SnoaL-like polyketide cyclase, and F420H(2)-dependent quinone reductase
GCA_000721105_01771; GCA_000721105_01844; GCA_000721105_02428; GCA_000721105_02429; GCA_000721105_06214; GCA_000721105_06215; GCA_000721105_06216; GCA_000721105_06217; GCA_000721105_06218; GCA_000721105_06453; GCA_000721105_08310; GCA_000721105_08311; GCA_000721105_08312; GCA_000721105_08989; GCA_000721105_08990; GCA_000721105_08991; GCA_000721105_08992; GCA_000721105_08993 -> Mostly uncharacterized, incl. ATP-dependent activity, acting on RNA, and Single-stranded RNA binding
GCA_000721105_01771; GCA_000721105_01844; GCA_000721105_02428; GCA_000721105_02429; GCA_000721105_06214; GCA_000721105_06215; GCA_000721105_06216; GCA_000721105_06217; GCA_000721105_06218; GCA_000721105_06453; GCA_000721105_08310; GCA_000721105_08311; GCA_000721105_08312 -> Mixed, incl. ATP-dependent activity, acting on RNA, and Single-stranded RNA binding
GCA_000721105_06214; GCA_000721105_06215; GCA_000721105_06216; GCA_000721105_06217; GCA_000721105_06218 -> Mixed, incl. Single-stranded RNA binding, and YCII-related domain
GCA_000721105_01771; GCA_000721105_06453; GCA_000721105_08310; GCA_000721105_08311; GCA_000721105_08312 -> Mixed, incl. MOSC domain, and Spermidine metabolic process
GCA_000721105_08989; GCA_000721105_08990; GCA_000721105_08991; GCA_000721105_08992; GCA_000721105_08993 -> Mixed, incl. Ubiquinone and other terpenoid-quinone biosynthesis
GCA_000721105_00018; GCA_000721105_00019; GCA_000721105_00020; GCA_000721105_00052; GCA_000721105_00137; GCA_000721105_00279; GCA_000721105_00405; GCA_000721105_00564; GCA_000721105_00566; GCA_000721105_00657; GCA_000721105_00961; GCA_000721105_01011; GCA_000721105_01893; GCA_000721105_02116; GCA_000721105_02522; GCA_000721105_02524; GCA_000721105_02615; GCA_000721105_02915; GCA_000721105_03056; GCA_000721105_03605; GCA_000721105_03723; GCA_000721105_04064; GCA_000721105_04065; GCA_000721105_04285; GCA_000721105_04286; GCA_000721105_04288; GCA_000721105_04289; GCA_000721105_05335; GCA_000721105_05584; GCA_000721105_05587; GCA_000721105_06040; GCA_000721105_06042; GCA_000721105_06043; GCA_000721105_06044; GCA_000721105_06197; GCA_000721105_06332; GCA_000721105_06333; GCA_000721105_06334; GCA_000721105_06703; GCA_000721105_07089; GCA_000721105_07090; GCA_000721105_07184; GCA_000721105_07678; GCA_000721105_07692; GCA_000721105_07693; GCA_000721105_07983; GCA_000721105_08225; GCA_000721105_08235; GCA_000721105_08252; GCA_000721105_08254; GCA_000721105_08387; GCA_000721105_08776; GCA_000721105_08777; GCA_000721105_08785; GCA_000721105_08835; GCA_000721105_08922 -> Periplasmic binding protein-like domain, and Periplasmic binding protein domain
GCA_000721105_00052; GCA_000721105_00137; GCA_000721105_00279; GCA_000721105_00405; GCA_000721105_00564; GCA_000721105_00566; GCA_000721105_00657; GCA_000721105_00961; GCA_000721105_01011; GCA_000721105_01893; GCA_000721105_02116; GCA_000721105_02522; GCA_000721105_02524; GCA_000721105_02615; GCA_000721105_02915; GCA_000721105_03056; GCA_000721105_03605; GCA_000721105_03723; GCA_000721105_04064; GCA_000721105_04065; GCA_000721105_04285; GCA_000721105_04286; GCA_000721105_04288; GCA_000721105_04289; GCA_000721105_05335; GCA_000721105_05584; GCA_000721105_05587; GCA_000721105_06197; GCA_000721105_06332; GCA_000721105_06333; GCA_000721105_06334; GCA_000721105_06703; GCA_000721105_07089; GCA_000721105_07090; GCA_000721105_07184; GCA_000721105_07678; GCA_000721105_07692; GCA_000721105_07693; GCA_000721105_07983; GCA_000721105_08225; GCA_000721105_08235; GCA_000721105_08252; GCA_000721105_08254; GCA_000721105_08387; GCA_000721105_08776; GCA_000721105_08777; GCA_000721105_08785; GCA_000721105_08835; GCA_000721105_08922 -> Periplasmic binding protein-like domain, and Periplasmic binding protein domain
GCA_000721105_00052; GCA_000721105_00137; GCA_000721105_00279; GCA_000721105_00405; GCA_000721105_00564; GCA_000721105_00566; GCA_000721105_00657; GCA_000721105_00961; GCA_000721105_01011; GCA_000721105_01893; GCA_000721105_02116; GCA_000721105_02522; GCA_000721105_02524; GCA_000721105_02615; GCA_000721105_02915; GCA_000721105_03056; GCA_000721105_03605; GCA_000721105_03723; GCA_000721105_04064; GCA_000721105_04065; GCA_000721105_04285; GCA_000721105_04286; GCA_000721105_04288; GCA_000721105_04289; GCA_000721105_05335; GCA_000721105_06197; GCA_000721105_06703; GCA_000721105_07089; GCA_000721105_07090; GCA_000721105_07184; GCA_000721105_07678; GCA_000721105_07692; GCA_000721105_07693; GCA_000721105_07983; GCA_000721105_08225; GCA_000721105_08235; GCA_000721105_08252; GCA_000721105_08254; GCA_000721105_08387; GCA_000721105_08776; GCA_000721105_08777; GCA_000721105_08785; GCA_000721105_08835; GCA_000721105_08922 -> Periplasmic binding protein-like domain, and Bacterial regulatory proteins, lacI family
GCA_000721105_00052; GCA_000721105_00137; GCA_000721105_00279; GCA_000721105_00405; GCA_000721105_00564; GCA_000721105_00566; GCA_000721105_00657; GCA_000721105_00961; GCA_000721105_01011; GCA_000721105_01893; GCA_000721105_02116; GCA_000721105_02522; GCA_000721105_02524; GCA_000721105_02615; GCA_000721105_02915; GCA_000721105_03056; GCA_000721105_03605; GCA_000721105_03723; GCA_000721105_04064; GCA_000721105_04065; GCA_000721105_05335; GCA_000721105_06197; GCA_000721105_06703; GCA_000721105_07184; GCA_000721105_07678; GCA_000721105_07692; GCA_000721105_07693; GCA_000721105_07983; GCA_000721105_08225; GCA_000721105_08235; GCA_000721105_08252; GCA_000721105_08254; GCA_000721105_08387; GCA_000721105_08776; GCA_000721105_08785; GCA_000721105_08835; GCA_000721105_08922 -> Periplasmic binding protein-like domain, and Bacterial regulatory proteins, lacI family
GCA_000721105_00052; GCA_000721105_00137; GCA_000721105_00279; GCA_000721105_00405; GCA_000721105_00657; GCA_000721105_00961; GCA_000721105_01011; GCA_000721105_01893; GCA_000721105_02116; GCA_000721105_02615; GCA_000721105_02915; GCA_000721105_03056; GCA_000721105_03605; GCA_000721105_03723; GCA_000721105_05335; GCA_000721105_06197; GCA_000721105_06703; GCA_000721105_07184; GCA_000721105_07678; GCA_000721105_07692; GCA_000721105_07693; GCA_000721105_07983; GCA_000721105_08225; GCA_000721105_08235; GCA_000721105_08252; GCA_000721105_08254; GCA_000721105_08387; GCA_000721105_08776; GCA_000721105_08785; GCA_000721105_08835; GCA_000721105_08922 -> Periplasmic binding protein-like domain
GCA_000721105_00052; GCA_000721105_00137; GCA_000721105_00279; GCA_000721105_00405; GCA_000721105_00657; GCA_000721105_00961; GCA_000721105_01011; GCA_000721105_01893; GCA_000721105_02116; GCA_000721105_02615; GCA_000721105_02915; GCA_000721105_03056; GCA_000721105_03723; GCA_000721105_05335; GCA_000721105_06197; GCA_000721105_06703; GCA_000721105_07184; GCA_000721105_07678; GCA_000721105_07983; GCA_000721105_08225; GCA_000721105_08235; GCA_000721105_08776; GCA_000721105_08785; GCA_000721105_08835; GCA_000721105_08922 -> Periplasmic binding protein-like domain
GCA_000721105_00052; GCA_000721105_00137; GCA_000721105_00279; GCA_000721105_00657; GCA_000721105_00961; GCA_000721105_01893; GCA_000721105_02116; GCA_000721105_02615; GCA_000721105_02915; GCA_000721105_03723; GCA_000721105_05335; GCA_000721105_06197; GCA_000721105_07678; GCA_000721105_07983; GCA_000721105_08225; GCA_000721105_08235; GCA_000721105_08776; GCA_000721105_08785; GCA_000721105_08922 -> Periplasmic binding protein-like domain
GCA_000721105_00052; GCA_000721105_00279; GCA_000721105_00657; GCA_000721105_00961; GCA_000721105_01893; GCA_000721105_02116; GCA_000721105_03723; GCA_000721105_05335; GCA_000721105_07983; GCA_000721105_08785 -> Periplasmic binding protein-like domain
GCA_000721105_00052; GCA_000721105_00279; GCA_000721105_00657; GCA_000721105_01893; GCA_000721105_05335 -> Periplasmic binding protein-like domain
GCA_000721105_06197; GCA_000721105_07678; GCA_000721105_08225; GCA_000721105_08235; GCA_000721105_08776 -> Periplasmic binding protein-like domain
GCA_000721105_00793; GCA_000721105_06759; GCA_000721105_08343; GCA_000721105_09006; GCA_000721105_09010 -> Alpha/beta hydrolase family, and Alpha/beta hydrolase fold
GCA_000721105_05584; GCA_000721105_05587; GCA_000721105_06332; GCA_000721105_06333; GCA_000721105_06334 -> Mixed, incl. Glycosyl hydrolases family 38 C-terminal domain 1, and O-methyltransferase activity
GCA_000721105_00018; GCA_000721105_00019; GCA_000721105_00020; GCA_000721105_06040; GCA_000721105_06042; GCA_000721105_06043; GCA_000721105_06044 -> Mixed, incl. Carotenoid metabolic process, and Periplasmic binding protein-like domain
GCA_000721105_00290; GCA_000721105_00291; GCA_000721105_00292; GCA_000721105_00577; GCA_000721105_00978; GCA_000721105_00979; GCA_000721105_01020; GCA_000721105_01650; GCA_000721105_01651; GCA_000721105_02217; GCA_000721105_03838; GCA_000721105_04049; GCA_000721105_04126; GCA_000721105_04455; GCA_000721105_04456; GCA_000721105_05144; GCA_000721105_05293; GCA_000721105_05294; GCA_000721105_05329; GCA_000721105_05394; GCA_000721105_05395; GCA_000721105_05703; GCA_000721105_05792; GCA_000721105_05793; GCA_000721105_05794; GCA_000721105_05797; GCA_000721105_05798; GCA_000721105_05799; GCA_000721105_06168; GCA_000721105_06169; GCA_000721105_06201; GCA_000721105_07006; GCA_000721105_07072; GCA_000721105_07073; GCA_000721105_07233; GCA_000721105_07234; GCA_000721105_07394; GCA_000721105_07396; GCA_000721105_07397; GCA_000721105_07691; GCA_000721105_07976; GCA_000721105_07977; GCA_000721105_07978; GCA_000721105_07979; GCA_000721105_08251; GCA_000721105_08391; GCA_000721105_08646; GCA_000721105_08647; GCA_000721105_08665; GCA_000721105_08764; GCA_000721105_08837; GCA_000721105_08838; GCA_000721105_08839; GCA_000721105_09036; GCA_000721105_09037; GCA_000721105_09093 -> Mixed, incl. Major Facilitator Superfamily, and Sugar (and other) transporter
GCA_000721105_00290; GCA_000721105_00291; GCA_000721105_00292; GCA_000721105_00577; GCA_000721105_00978; GCA_000721105_00979; GCA_000721105_01020; GCA_000721105_01650; GCA_000721105_01651; GCA_000721105_02217; GCA_000721105_03838; GCA_000721105_04049; GCA_000721105_04126; GCA_000721105_04455; GCA_000721105_04456; GCA_000721105_05144; GCA_000721105_05293; GCA_000721105_05294; GCA_000721105_05394; GCA_000721105_05395; GCA_000721105_05703; GCA_000721105_06168; GCA_000721105_06169; GCA_000721105_07006; GCA_000721105_07072; GCA_000721105_07073; GCA_000721105_07233; GCA_000721105_07234; GCA_000721105_07396; GCA_000721105_07397; GCA_000721105_07691; GCA_000721105_08251; GCA_000721105_08391; GCA_000721105_08646; GCA_000721105_08647; GCA_000721105_08665; GCA_000721105_08764; GCA_000721105_08837; GCA_000721105_08838; GCA_000721105_08839; GCA_000721105_09036; GCA_000721105_09037; GCA_000721105_09093 -> Mixed, incl. Major Facilitator Superfamily, and Sugar (and other) transporter
GCA_000721105_00577; GCA_000721105_00978; GCA_000721105_00979; GCA_000721105_01020; GCA_000721105_01650; GCA_000721105_01651; GCA_000721105_03838; GCA_000721105_04049; GCA_000721105_04126; GCA_000721105_04455; GCA_000721105_04456; GCA_000721105_05144; GCA_000721105_05293; GCA_000721105_05294; GCA_000721105_05394; GCA_000721105_05395; GCA_000721105_05703; GCA_000721105_06168; GCA_000721105_06169; GCA_000721105_07006; GCA_000721105_07072; GCA_000721105_07073; GCA_000721105_07233; GCA_000721105_07234; GCA_000721105_07691; GCA_000721105_08251; GCA_000721105_08391; GCA_000721105_08646; GCA_000721105_08647; GCA_000721105_08665; GCA_000721105_08764; GCA_000721105_08837; GCA_000721105_08838; GCA_000721105_08839; GCA_000721105_09036; GCA_000721105_09037 -> Major Facilitator Superfamily, and Sugar (and other) transporter
